Organism: Aptenodytes forsteri. Proteins placed by automatic annotation (unreviewed entries).

Member: glycine hydroxymethyltransferase (EC 2.1.2.1). Genes: AS27_09768 (A0A087R7T2), AS27_12316 (A0A087RG34)
  (6R)-5,10-methylene-5,6,7,8-tetrahydrofolate + glycine + H2O = (6S)-5,6,7,8-tetrahydrofolate + L-serine [RHEA:15481]
Member: methylenetetrahydrofolate reductase (NADPH) (EC 1.5.1.53); methylenetetrahydrofolate reductase [NAD(P)H] (EC 1.5.1.20). Genes: AS27_12981 (A0A087QL32)
  (6S)-5-methyl-5,6,7,8-tetrahydrofolate + NADP(+) = (6R)-5,10-methylene-5,6,7,8-tetrahydrofolate + NADPH + H(+) [RHEA:19817]
Member: methenyltetrahydrofolate cyclohydrolase (EC 3.5.4.9); formate--tetrahydrofolate ligase (EC 6.3.4.3). Genes: AS27_10982 (A0A087QQN1)
  (6R)-5,10-methenyltetrahydrofolate + H2O = (6R)-10-formyltetrahydrofolate + H(+) [RHEA:23700]
  (6S)-5,6,7,8-tetrahydrofolate + formate + ATP = (6R)-10-formyltetrahydrofolate + ADP + phosphate [RHEA:20221]
Other members. Genes: AS27_14744 (A0A087R647)

Pathway: tetrahydrofolate interconversion (one-carbon metabolism) in Aptenodytes forsteri.
